# Arabinogalactan biosynthesis - Mycobacterium - Leptotrichia wadei
KEGG pathway lwd00572
Organism: Leptotrichia wadei (Prokaryotes > Bacteria > Fusobacteriota > Leptotrichia)
The steps and any description are KEGG's general ones. This genome's genes are matched to them by orthology.
Only part of this genome's gene assignments is listed here.
Class: Metabolism > Glycan biosynthesis and metabolism

Reactions
* Glycolipid 4 => Glycolipid 5. UDP-alpha-D-galactofuranose + Glycolipid 4 <=> UDP + Glycolipid 5 (R12080, EC 2.4.1.288). Catalysed by galactofuranosylgalactofuranosylrhamnosyl-N-acetylglucosaminyl-diphospho-decaprenol beta-1,5/1,6-galactofuranosyltransferase: JCM16777_0131.
